Methane metabolism - Marinomonas mediterranea
KEGG pathway mme00680
Organism: Marinomonas mediterranea (Prokaryotes > Bacteria > other Gammaproteobacteria > Marinomonas)
Derived from the reference map by orthology, which does not show that the pathway is active here.
Class: Metabolism > Energy metabolism

Methane is metabolized principally by methanotrophs and methanogens in the global carbon cycle. Methanotrophs consume methane as the only source of carbon, while methanogens produce methane as a metabolic byproduct. Methylotrophs, which are microorganisms that can obtain energy for growth by oxidizing one-carbon compounds, such as methanol and methane, are situated between methanotrophs and methanogens. Methanogens can obtain energy for growth by converting a limited number of substrates to methane under anaerobic conditions. Three types of methanogenic pathways are known: CO2 to methane, methanol to methane, and acetate to methane. Methanogens use 2-mercaptoethanesulfonate (CoM; coenzyme M) as the terminal methyl carrier in methanogenesis and have four enzymes for CoM biosynthesis. Coenzyme B-Coenzyme M heterodisulfide reductase (Hdr), requiring for the final reaction steps of methanogenic pathway, is divided into two types: cytoplasmic HdrABC in most methanogens and membrane-bound HdrED in Methanosarcina species. In methanotrophs and methyltrophs methane is oxidized to form formaldehyde, which is at the diverging point for further oxidation to CO2 for energy source and assimilation for biosynthesis. There are three pathways that convert formaldehyde to C2 or C3 compounds: serine pathway, ribulose monophosphate pathway, and xylulose monophosphate pathway. The first two pathways are found in prokaryotes and the third is found in yeast. As a special case of methylotrophs, various amines can be used as carbon sources in trimethylamine metabolism.

[Serine biosynthesis, glycerate-3P => serine (module M00020, complete in this genome)]
Step 1: 3-Phospho-D-glycerate => 3-Phosphonooxypyruvate. 3-Phospho-D-glycerate + NAD+ <=> 3-Phosphonooxypyruvate + NADH + H+ (R01513, EC 1.1.1.95). Catalysed by D-3-phosphoglycerate dehydrogenase / 2-oxoglutarate reductase: Marme_2387, Marme_4005.
Step 2: 3-Phosphonooxypyruvate => O-Phospho-L-serine. O-Phospho-L-serine + 2-Oxoglutarate <=> 3-Phosphonooxypyruvate + L-Glutamate (R04173, EC 2.6.1.52). Catalysed by phosphoserine aminotransferase: Marme_1464.
Step 3: O-Phospho-L-serine => L-Serine. O-Phospho-L-serine + H2O <=> L-Serine + Orthophosphate (R00582, EC 3.1.3.3). Catalysed by phosphoserine phosphatase: Marme_1186.

[Formaldehyde assimilation, serine pathway (module M00346, partly present)]
Step 1: Glycine => L-Serine. 5,10-Methylenetetrahydrofolate + Glycine + H2O <=> Tetrahydrofolate + L-Serine (R00945, EC 2.1.2.1). Catalysed by glycine hydroxymethyltransferase: Marme_2177.
Step 2: L-Serine => Hydroxypyruvate. L-Serine + Glyoxylate <=> Hydroxypyruvate + Glycine (R00588, EC 2.6.1.45). Catalysed by alanine-glyoxylate transaminase / serine-glyoxylate transaminase / serine-pyruvate transaminase: Marme_2480.
Step 3: Hydroxypyruvate => D-Glycerate. D-Glycerate + NAD+ <=> Hydroxypyruvate + NADH + H+ (R01388, EC 1.1.1.29). Catalysed by glycerate dehydrogenase: Marme_2139.
Step 4: D-Glycerate => 2-Phospho-D-glycerate. D-Glycerate + ATP <=> 2-Phospho-D-glycerate + ADP (R08572, EC 2.7.1.165). Catalysed by glycerate 2-kinase: Marme_2870.
Step 5: 2-Phospho-D-glycerate <=> Phosphoenolpyruvate. 2-Phospho-D-glycerate <=> Phosphoenolpyruvate + H2O (R00658, EC 4.2.1.11). Catalysed by enolase 1/2/3: Marme_1175.
Step 6: Phosphoenolpyruvate => Oxaloacetate. Orthophosphate + Oxaloacetate <=> H2O + Phosphoenolpyruvate + CO2 (R00345, EC 4.1.1.31). Catalysed by phosphoenolpyruvate carboxylase: Marme_1124.
Step 7: Oxaloacetate => (S)-Malate. Reaction R00342. No gene is listed for this step.
Step 8: (S)-Malate => L-Malyl-CoA. Reaction R01256. No gene is listed for this step.
Step 9: L-Malyl-CoA => Glyoxylate. Reaction R00473. No gene is listed for this step.
Step 10: Glyoxylate => Glycine. Reaction R00588 (Marme_2480), as in step 2 of module M00346.

[Formaldehyde assimilation, xylulose monophosphate pathway (module M00344, partly present)]
Step 1: Formaldehyde => Glycerone. Reaction R01440. No gene is listed for this step.
Step 2: Glycerone => Glycerone phosphate. Reaction R01011. No gene is listed for this step.
Step 3: Glycerone phosphate <=> D-Fructose 1,6-bisphosphate. D-Fructose 1,6-bisphosphate <=> Glycerone phosphate + D-Glyceraldehyde 3-phosphate (R01068, EC 4.1.2.13). Catalysed by fructose-bisphosphate aldolase, class II: Marme_2134, Marme_4012.
Step 4: D-Fructose 1,6-bisphosphate => D-Fructose 6-phosphate. D-Fructose 1,6-bisphosphate + H2O <=> D-Fructose 6-phosphate + Orthophosphate (R00762, EC 3.1.3.11). Catalysed by fructose-1,6-bisphosphatase I: Marme_3753.

[Further reactions]
* Acetate <=> Acetyl phosphate. ATP + Acetate <=> ADP + Acetyl phosphate (R00315, EC 2.7.2.1). Catalysed by acetate kinase: Marme_2038.
* Acetyl phosphate <=> Acetyl-CoA. Acetyl-CoA + Orthophosphate <=> CoA + Acetyl phosphate (R00230, EC 2.3.1.8). Catalysed by phosphate acetyltransferase: Marme_2037.
* Acetate <=> Acetyl-CoA. ATP + Acetate + CoA <=> AMP + Diphosphate + Acetyl-CoA (R00235, EC 6.2.1.1). Catalysed by acetyl-CoA synthetase: Marme_3118.
* L-Tyrosine => Tyramine. L-Tyrosine <=> Tyramine + CO2 (R00736, EC 4.1.1.25). Catalysed by tyrosine decarboxylase / aspartate 1-decarboxylase: Marme_2120.
* L-Serine => 5,10-Methylenetetrahydromethanopterin. L-Serine + 5,6,7,8-Tetrahydromethanopterin <=> 5,10-Methylenetetrahydromethanopterin + Glycine + H2O (R09099, EC 2.1.2.1). Catalysed by glycine hydroxymethyltransferase: Marme_2177.
* 2-Phospho-D-glycerate <=> 3-Phospho-D-glycerate (R01518, EC 5.4.2.11, 5.4.2.12). Catalysed by 2,3-bisphosphoglycerate-dependent phosphoglycerate mutase: Marme_1387; 2,3-bisphosphoglycerate-independent phosphoglycerate mutase: Marme_3540.
* Pyruvate => Phosphoenolpyruvate. ATP + Pyruvate + H2O <=> AMP + Phosphoenolpyruvate + Orthophosphate (R00199, EC 2.7.9.2). Catalysed by pyruvate, water dikinase: Marme_3167.
* S-(Hydroxymethyl)glutathione => S-Formylglutathione. S-(Hydroxymethyl)glutathione + NAD+ <=> S-Formylglutathione + NADH + H+ (R06983, EC 1.1.1.284). Catalysed by S-(hydroxymethyl)glutathione dehydrogenase / alcohol dehydrogenase: Marme_3396.
* S-Formylglutathione => Formate. S-Formylglutathione + H2O <=> Formate + Glutathione (R00527, EC 3.1.2.12). Catalysed by S-formylglutathione hydrolase: Marme_3395.
* Methylamine => N-Methyl-L-glutamate. Methylamine + L-Glutamate <=> Ammonia + N-Methyl-L-glutamate (R01586, EC 2.1.1.21). Catalysed by methylamine---glutamate N-methyltransferase subunit A: Marme_2448; methylamine---glutamate N-methyltransferase subunit B: Marme_2447; methylamine---glutamate N-methyltransferase subunit C: Marme_2446.

[Compounds on the reference map, across all species]
CO2; Pyruvate; Acetyl-CoA; Acetate; Oxaloacetate; Glycine; Glyoxylate; Formate; L-Serine; Formaldehyde; Phosphoenolpyruvate; L-Tyrosine; D-Fructose 6-phosphate; Tetrahydrofolate; Glycerone phosphate; D-Glyceraldehyde 3-phosphate; Methanol; 5,10-Methylenetetrahydrofolate; (S)-Malate; Hydroxypyruvate; Glycerone; 3-Phospho-D-glycerate; D-Ribulose 5-phosphate; Methylamine; Acetyl phosphate; D-Xylulose 5-phosphate; CO; D-Glycerate; 2-Oxoadipate; D-Fructose 1,6-bisphosphate; Tyramine; Dimethylamine; Trimethylamine; Sulfoacetaldehyde; 2-Phospho-D-glycerate; Methanofuran; Coenzyme F420; Formylmethanofuran; O-Phospho-L-serine; S-Formylglutathione; N-Methyl-L-glutamate; Reduced coenzyme F420; Trimethylamine N-oxide; 5,6,7,8-Tetrahydromethanopterin; 5-Formyl-5,6,7,8-tetrahydromethanopterin; Methane; 3-Phosphonooxypyruvate; Coenzyme M; 2-(Methylthio)ethanesulfonate; 5,10-Methenyltetrahydromethanopterin; L-Malyl-CoA; 5,10-Methylenetetrahydromethanopterin; 5-Methyl-5,6,7,8-tetrahydromethanopterin; Coenzyme B; 5-Amino-6-(1-D-ribitylamino)uracil; Coenzyme M 7-mercaptoheptanoylthreonine-phosphate heterodisulfide; 3-Sulfopyruvate; D-arabino-Hex-3-ulose 6-phosphate; (2R)-O-Phospho-3-sulfolactate; (2R)-3-Sulfolactate; S-(Hydroxymethyl)glutathione; (R)-(Homo)2-citrate; 2-Oxopimelate; 2-Oxosuberate; 7-Oxoheptanoic acid; 7-Mercaptoheptanoic acid; 7-Mercaptoheptanoylthreonine; (-)-threo-Iso(homo)2-citrate; (R)-(Homo)3-citrate; (-)-threo-Iso(homo)3-citrate; 5-Methyl-H4SPT; Tetrahydrosarcinapterin; Coenzyme F420-3; Coenzyme F420-1; Coenzyme F420-0; 7,8-Didemethyl-8-hydroxy-5-deazariboflavin; (2S)-Lactyl-2-diphospho-5'-guanosine; (2S)-2-Phospholactate; cis-(Homo)2-aconitate; cis-(Homo)3-aconitate; gamma-Glutamyltyramine; (5-Formylfuran-3-yl)methyl phosphate; [5-(Aminomethyl)furan-3-yl]methyl phosphate; [5-(Aminomethyl)furan-3-yl]methyl diphosphate; (4-{4-[2-(gamma-L-Glutamylamino)ethyl]phenoxymethyl}furan-2-yl)methanamine; 5-Amino-5-(4-hydroxybenzyl)-6-(D-ribitylimino)-5,6-dihydrouracil; Dehydro coenzyme F420-0; Enolpyruvoyl-2-diphospho-5'-guanosine

[Modules complete in this genome]
* Serine biosynthesis, glycerate-3P => serine (M00020)

[Related pathways]
* Glycolysis / Gluconeogenesis; Pentose phosphate pathway; Glycine, serine and threonine metabolism; Lysine biosynthesis; Glyoxylate and dicarboxylate metabolism; Riboflavin metabolism; Folate biosynthesis; Nitrogen metabolism; Sulfur metabolism
